AGORA2 Bacteroides cellulosilyticus ERR1022414: Cholesterol metabolism
Organism: Bacteroides cellulosilyticus ERR1022414
4 reactions and 3 genes.

- Dimethylallyl diphosphate + Isopentenyl diphosphate => Geranyl diphosphate + Diphosphate in the cytosol. Dimethylallyltranstransferase (EC 2.5.1.1), encoded by unknown genes and ERR1022414.contigs.RAST.CDS.2250 and unknown gene.
- Geranyl diphosphate + Isopentenyl diphosphate => Farnesyl diphosphate + Diphosphate in the cytosol. Geranyltranstransferase (EC 2.5.1.10), encoded by ERR1022414.contigs.RAST.CDS.2250 and unknown genes.
- Farnesyl diphosphate + Isopentenyl diphosphate => 2-trans,6-trans,10-trans-geranylgeranyl diphosphate(3-) + Diphosphate in the cytosol. Farnesyltranstransferase (EC 2.5.1.29), encoded by ERR1022414.contigs.RAST.CDS.2250.
- Farnesyl diphosphate + Isopentenyl diphosphate => Diphosphate + trans,trans,cis-Geranylgeranyl diphosphate in the cytosol. Farnesyltranstransferase (Trans, Trans, Cis-Geranylgeranyl Diphosphate-Generating) (EC 2.5.1.-), encoded by ERR1022414.contigs.RAST.CDS.5274 or ERR1022414.contigs.RAST.CDS.1691.

Genes: ERR1022414.contigs.RAST.CDS.2250, ERR1022414.contigs.RAST.CDS.5274, ERR1022414.contigs.RAST.CDS.1691